L-tryptophan biosynthesis in Maridesulfovibrio gilichinskyi

Class: Amino-acid biosynthesis. Proteins placed by automatic annotation (unreviewed entries).

Sub-pathway: L-tryptophan from chorismate
Step 2 of 5: anthranilate phosphoribosyltransferase (EC 2.4.2.18). Genes: trpD (SAMN06295933_2075, A0A1X7DMJ5)
  N-(5-phospho-beta-D-ribosyl)anthranilate + diphosphate = 5-phospho-alpha-D-ribose 1-diphosphate + anthranilate [RHEA:11768]
Step 3 of 5: phosphoribosylanthranilate isomerase (EC 5.3.1.24). Genes: trpF (SAMN06295933_2077, A0A1X7DMZ0)
  N-(5-phospho-beta-D-ribosyl)anthranilate = 1-(2-carboxyphenylamino)-1-deoxy-D-ribulose 5-phosphate [RHEA:21540]
Step 4 of 5: indole-3-glycerol-phosphate synthase (EC 4.1.1.48). Genes: SAMN06295933_2076 (A0A1X7DMD3)
  1-(2-carboxyphenylamino)-1-deoxy-D-ribulose 5-phosphate + H(+) = (1S,2R)-1-C-(indol-3-yl)glycerol 3-phosphate + CO2 + H2O [RHEA:23476]
Step 5 of 5: tryptophan synthase (EC 4.2.1.20). Genes: trpB (SAMN06295933_1956, A0A1X7DIJ3), trpA (SAMN06295933_2079, A0A1X7DMF2), trpB (SAMN06295933_2078, A0A1X7DML4)
  (1S,2R)-1-C-(indol-3-yl)glycerol 3-phosphate + L-serine = D-glyceraldehyde 3-phosphate + L-tryptophan + H2O [RHEA:10532]
